MapMan bin: Vesicle trafficking > exocytic trafficking > exocytosis regulation > regulatory protein (NERD1)
Species: Oropetium thomaeum
Database: MapMan bin assignment (PLAZA 5.0)
Identifier: 22.5.2.3
Parent bin: Vesicle trafficking > exocytic trafficking > exocytosis regulation

Genes assigned to this bin (1):
- Ot_Un1_g16469
